Carbohydrate-active enzymes of one genome, by CAZy family (locus or protein name [GenBank protein]).
Glycoside Hydrolases (GH) in 19 proteins; GlycosylTransferases (GT) in 19 proteins; Carbohydrate Esterases (CE) in 2 proteins; Auxiliary Activitys (AA) in 1 proteins; Carbohydrate-Binding Modules (CBM) in 6 proteins

GH3 (2): A4S07_000002765 [QQL43259.1]; A4S07_000006340 [QQL42297.1]
GH18 (2): A4S07_000008045 (fragment) [QQL42564.1]; A4S07_000008825 [QQL42685.1]
GH18+CBM5+CBM5 (1): A4S07_000007490 [QQL42470.1]
GH20 (2): A4S07_000004360 (fragment) [QQL43509.1]; A4S07_000004370 (fragment) [QQL43510.1]
GH23 (1): A4S07_000002365 [QQL43192.1]
GH32 (1): A4S07_000000255 (fragment) [QQL42852.1]
GH33 (1): A4S07_000002360 [QQL43191.1]
GH73 (1): A4S07_000003545 [QQL43383.1]
GH77 (1): A4S07_000002480 (MalQ) [QQL43212.1]
GH102 (1): A4S07_000005910 [QQL42227.1]
GHnc (2): A4S07_000004930 [QQL42084.1]; A4S07_000005205 [QQL42121.1]
GT2 (6): A4S07_000003065 [QQL43304.1]; A4S07_000008330 [QQL42607.1]; A4S07_000007930 [QQL42544.1]; A4S07_000003170 [QQL43319.1]; A4S07_000007050 [QQL42401.1]; A4S07_000007055 [QQL42402.1]
GT4 (5): A4S07_000003600 [QQL43394.1]; A4S07_000007080 [QQL42407.1]; A4S07_000003040 [QQL43299.1]; A4S07_000003020 [QQL43296.1]; A4S07_000007045 [QQL42400.1]
GT5 (1): A4S07_000002470 (GlgA) [QQL43210.1]
GT8 (1): A4S07_000003590 (fragment) [QQL43392.1]
GT19 (1): A4S07_000002750 (LpxB) [QQL43256.1]
GT28 (1): A4S07_000006960 (MurG) [QQL42389.1]
GT30 (1): A4S07_000002790 (WaaA) [QQL43263.1]
GT35 (1): A4S07_000002475 [QQL43211.1]
GT119 (1): A4S07_000007940 (FtsW) [QQL42546.1]
GT121 (1): A4S07_000003585 [QQL43391.1]
CE9 (1): A4S07_000003965 (NagA) [QQL43448.1]
CE11 (1): A4S07_000009355 [QQL42771.1]
AA10+CBM5 (1): A4S07_000006945 (fragment) [QQL42387.1]
CBM5+CBM5+GH18 (1): A4S07_000008040 (fragment) [QQL42563.1]
CBM48+GH13 (2): A4S07_000002455 (GlgB) [QQL43207.1]; A4S07_000002450 (PulA) [QQL43206.1]
CBM73+GH18 (1): A4S07_000000435 [QQL42882.1]

Together, these records describe Francisella tularensis 15NIIEG.